EMBL GEMs Acinetobacter soli GFJ2: PHAs Metabolism
Organism: Acinetobacter soli GFJ2
10 reactions and 1 gene.
The model file names no subsystems; reactions are grouped by the subsystem or pathway that their identifiers have in BiGG, VMH, KEGG or MetaCyc, so a group may be only a fragment of its pathway.

- (R)-3-Hydroxydecanoyl-[acyl-carrier protein] + CoA ⇌ Acyl carrier protein + (R)-Hydroxydecanoyl-CoA in the cytosol. 3 Hydroxyacyl ACPCoA Transacylase, no gene assigned.
- (R)-3-Hydroxydodecanoyl-[acyl-carrier protein] + CoA ⇌ Acyl carrier protein + (R)-3-Hydroxydodecanoyl-CoA in the cytosol. 3 Hydroxyacyl ACPCoA Transacylase, no gene assigned.
- (R)-3-Hydroxytetradecanoyl-[acyl-carrier protein] + CoA ⇌ Acyl carrier protein + (R)-3-hydroxytetradecanoyl-coa in the cytosol. 3 Hydroxyacyl ACPCoA Transacylase, no gene assigned.
- (R)-3-Hydroxyhexanoyl-[acyl-carrier protein] + CoA ⇌ Acyl carrier protein + (R)-Hydroxyhexanoyl-CoA in the cytosol. 3 Hydroxyacyl ACPCoA Transacylase, no gene assigned.
- (R)-3-Hydroxyoctanoyl-[acyl-carrier protein] + CoA ⇌ Acyl carrier protein + (R)-Hydroxyoctanoyl-CoA in the cytosol. 3 Hydroxyacyl ACPCoA Transacylase, no gene assigned.
- 3-Oxooctanoyl-CoA + H+ + NADPH ⇌ NADP+ + (R)-Hydroxyoctanoyl-CoA in the cytosol. 3R  3 Hydroxyacyl CoANADP oxidoreductase (EC 1.1.1.36), encoded by WP_004935382.1.
- 3-Oxohexanoyl-CoA + H+ + NADPH ⇌ NADP+ + (R)-Hydroxyhexanoyl-CoA in the cytosol. 3R  3 Hydroxyacyl CoANADP oxidoreductase (EC 1.1.1.36), encoded by WP_004935382.1.
- 3-Oxotetradecanoyl-CoA + H+ + NADPH ⇌ NADP+ + (R)-3-hydroxytetradecanoyl-coa in the cytosol. 3R  3 Hydroxyacyl CoANADP oxidoreductase (EC 1.1.1.36), encoded by WP_004935382.1.
- 3-Oxododecanoyl-CoA + H+ + NADPH ⇌ NADP+ + (R)-3-Hydroxydodecanoyl-CoA in the cytosol. R  Hydroxyacyl CoANADP oxidoreductase, encoded by WP_004935382.1.
- 3-Oxodecanoyl-CoA + H+ + NADPH ⇌ NADP+ + (R)-Hydroxydecanoyl-CoA in the cytosol. 3R  3 Hydroxyacyl CoANADP oxidoreductase (EC 1.1.1.36), encoded by WP_004935382.1.